PpGpp biosynthesis in Thermobacillus composti KWC4

Class: Purine metabolism. Proteins placed by automatic annotation (unreviewed entries).

Sub-pathway: ppGpp from GTP
Step 1 of 2: GTP diphosphokinase (EC 2.7.6.5). Genes: Theco_2505 (L0EG50)
  GTP + ATP = guanosine 3'-diphosphate 5'-triphosphate + AMP [RHEA:22088]

Not placed at a step:
Other members. Genes: Theco_1448 (L0EBG0)
